# RNA processing > organelle machinery > RNA modification > C-to-U RNA editing > PPR-type RNA editing factor activities > RNA editing factor (SLO2)

Organism: Acer truncatum
Source: MapMan bin assignment (PLAZA 5.0)

Genes assigned to this bin (1):
- Atru.chr4.865

Identifier: 16.11.3.3.4.2
Parent bin: RNA processing > organelle machinery > RNA modification > C-to-U RNA editing > PPR-type RNA editing factor activities
